Oxidative phosphorylation - Vibrio cyclitrophicus
KEGG pathway vcc00190
Organism: Vibrio cyclitrophicus (Prokaryotes > Bacteria > other Gammaproteobacteria > Vibrio)
The steps and any description are KEGG's general ones. This genome's genes are matched to them by orthology.
Class: Metabolism > Energy metabolism

## Reactions
- Succinate + Quinone => Fumarate + Hydroquinone. Quinone + Succinate <=> Hydroquinone + Fumarate (R02164, EC 1.3.5.1). Catalysed by succinate dehydrogenase flavoprotein subunit: sdhA (FAZ90_04355); succinate dehydrogenase iron-sulfur subunit: FAZ90_04360; succinate dehydrogenase cytochrome b subunit: sdhC (FAZ90_04345); succinate dehydrogenase membrane anchor subunit: sdhD (FAZ90_04350); succinate dehydrogenase flavoprotein subunit: frdA (FAZ90_13715); succinate dehydrogenase iron-sulfur subunit: FAZ90_13720; succinate dehydrogenase subunit C: frdC (FAZ90_13725); succinate dehydrogenase subunit D: frdD (FAZ90_13730).

## Other genes on the map
- FAZ90_09890: NAD(P)/FAD-dependent oxidoreductase [K03885; EC 1.6.5.9]
- petA (FAZ90_12760): ubiquinol-cytochrome c reductase iron-sulfur subunit [K00411; EC 7.1.1.8]
- FAZ90_12755: cytochrome bc complex cytochrome b subunit [K00412]
- FAZ90_12750: cytochrome c1 [K00413]
- FAZ90_16110: protoheme IX farnesyltransferase [K02257; EC 2.5.1.141]
- cyoE (FAZ90_10035): protoheme IX farnesyltransferase [K02257; EC 2.5.1.141]
- cyoD (FAZ90_10040): cytochrome o ubiquinol oxidase subunit IV [K02300]
- FAZ90_16135: cytochrome c oxidase subunit 3 [K02276; EC 7.1.1.9]
- ctaD (FAZ90_16145): cytochrome c oxidase subunit I [K02274; EC 7.1.1.9]
- coxB (FAZ90_16150): cytochrome c oxidase subunit II [K02275; EC 7.1.1.9]
- FAZ90_16140: cytochrome c oxidase assembly protein [K02258]
- FAZ90_16115: heme A synthase [K02259; EC 1.17.99.9]
- ccoN (FAZ90_15270): cytochrome-c oxidase, cbb3-type subunit I [K00404; EC 7.1.1.9]
- ccoN (FAZ90_07345): cytochrome-c oxidase, cbb3-type subunit I [K00404; EC 7.1.1.9]
- FAZ90_15275: cytochrome oxidase [K00405]
- ccoO (FAZ90_07350): cytochrome-c oxidase, cbb3-type subunit II [K00405]
- FAZ90_07355: CcoQ/FixQ family Cbb3-type cytochrome c oxidase assembly chaperone [K00407]
- ccoP (FAZ90_07360): cytochrome-c oxidase, cbb3-type subunit III [K00406]
- cyoC (FAZ90_10045): cytochrome o ubiquinol oxidase subunit III [K02299]
- cyoB (FAZ90_10050): cytochrome o ubiquinol oxidase subunit I [K02298; EC 7.1.1.3]
- cyoA (FAZ90_10055): ubiquinol oxidase subunit II [K02297; EC 7.1.1.3]
- cydA (FAZ90_05540): cytochrome ubiquinol oxidase subunit I [K00425; EC 7.1.1.7]
- cydB (FAZ90_05545): cytochrome d ubiquinol oxidase subunit II [K00426; EC 7.1.1.7]
- cydX (FAZ90_05550): cytochrome bd-I oxidase subunit CydX [K00424; EC 7.1.1.7]
- FAZ90_19670: hypothetical protein [K08738]
- atpA (FAZ90_15365): F0F1 ATP synthase subunit alpha [K02111; EC 7.1.2.2, 7.2.2.1]
- atpA (FAZ90_15060): F0F1 ATP synthase subunit alpha [K02111; EC 7.1.2.2, 7.2.2.1]
- atpD (FAZ90_15375): F0F1 ATP synthase subunit beta [K02112; EC 7.1.2.2, 7.2.2.1]
- atpD (FAZ90_15050): F0F1 ATP synthase subunit beta [K02112; EC 7.1.2.2, 7.2.2.1]
- atpG (FAZ90_15370): F0F1 ATP synthase subunit gamma [K02115]
- atpG (FAZ90_15055): F0F1 ATP synthase subunit gamma [K02115]
- atpH (FAZ90_15065): F0F1 ATP synthase subunit delta [K02113]
- FAZ90_15360: F0F1 ATP synthase subunit delta [K02113]
- atpC (FAZ90_15045): F0F1 ATP synthase subunit epsilon [K02114]
- atpC (FAZ90_15380): F0F1 ATP synthase subunit epsilon [K02114]
- atpB (FAZ90_15345): F0F1 ATP synthase subunit A [K02108]
- atpB (FAZ90_15080): F0F1 ATP synthase subunit A [K02108]
- atpF (FAZ90_15070): F0F1 ATP synthase subunit B [K02109]
- FAZ90_15355: F0F1 ATP synthase subunit B [K02109]
- atpE (FAZ90_15075): F0F1 ATP synthase subunit C [K02110]
- atpE (FAZ90_15350): F0F1 ATP synthase subunit C [K02110]
- FAZ90_09545: manganese-dependent inorganic pyrophosphatase [K15986; EC 3.6.1.1]
- FAZ90_10140: manganese-dependent inorganic pyrophosphatase [K15986; EC 3.6.1.1]
- ppk1 (FAZ90_12115): polyphosphate kinase 1 [K00937; EC 2.7.4.1]

## Modules complete in this genome
- Fumarate reductase, prokaryotes (M00150)
- Cytochrome c oxidase, cbb3-type (M00156)
- Cytochrome bd ubiquinol oxidase (M00153)
- Succinate dehydrogenase, prokaryotes (M00149)
- Cytochrome bc1 complex respiratory unit (M00151)
- Cytochrome c oxidase, prokaryotes (M00155)
- Cytochrome o ubiquinol oxidase (M00417)
- F-type ATPase, prokaryotes and chloroplasts (M00157)
